NAD(+) biosynthesis in Mycena chlorophos

Class: Cofactor biosynthesis. Proteins placed by automatic annotation (unreviewed entries).

Sub-pathway: nicotinate D-ribonucleotide from nicotinate
Step 1 of 1: nicotinate phosphoribosyltransferase (EC 6.3.4.21). Genes: HMN09_00430600 (A0A8H6TE57)
  5-phospho-alpha-D-ribose 1-diphosphate + nicotinate + ATP + H2O = nicotinate beta-D-ribonucleotide + ADP + phosphate + diphosphate [RHEA:36163]

Sub-pathway: quinolinate from L-kynurenine
Step 1 of 3: kynurenine 3-monooxygenase (EC 1.14.13.9). Genes: BNA4 (HMN09_00069800, A0A8H6TPR7)
  L-kynurenine + NADPH + O2 + H(+) = 3-hydroxy-L-kynurenine + NADP(+) + H2O [RHEA:20545]
Step 3 of 3: 3-hydroxyanthranilate 3,4-dioxygenase (EC 1.13.11.6). Genes: BNA1 (HMN09_00237000, A0A8H6WLE4)
  3-hydroxyanthranilate + O2 = (2Z,4Z)-2-amino-3-carboxymuconate 6-semialdehyde [RHEA:17953]

Sub-pathway: nicotinate D-ribonucleotide from quinolinate
Step 1 of 1: nicotinate-nucleotide diphosphorylase (carboxylating) (EC 2.4.2.19). Genes: HMN09_01407800 (A0A8H6RWP9), HMN09_01215400 (A0A8H6S5Q9)
  nicotinate beta-D-ribonucleotide + CO2 + diphosphate = quinolinate + 5-phospho-alpha-D-ribose 1-diphosphate + 2 H(+) [RHEA:12733]

Sub-pathway: deamido-NAD(+) from nicotinate D-ribonucleotide
Step 1 of 1: nicotinate-nucleotide adenylyltransferase (EC 2.7.7.18); nicotinamide-nucleotide adenylyltransferase (EC 2.7.7.1). Genes: HMN09_01026000 (A0A8H6SGS7)
  nicotinate beta-D-ribonucleotide + ATP + H(+) = deamido-NAD(+) + diphosphate [RHEA:22860]
  beta-nicotinamide D-ribonucleotide + ATP + H(+) = diphosphate + NAD(+) [RHEA:21360]

Sub-pathway: NAD(+) from deamido-NAD(+) (L-Gln route)
Step 1 of 1: NAD(+) synthase (glutamine-hydrolyzing) (EC 6.3.5.1). Genes: HMN09_00708800 (A0A8H6W9Z4)
  deamido-NAD(+) + L-glutamine + ATP + H2O = L-glutamate + AMP + diphosphate + NAD(+) + H(+) [RHEA:24384]
